Vitamin B6 metabolism in Bacillus massilinigeriensis
Subsystem of 1805475.3 (emmamglass/ProbioticsAndWomensHealth), a genome-scale metabolic model of Bacillus massilinigeriensis. It holds 12 reactions and 8 genes.
The model file names no subsystems; reactions are grouped by the subsystem or pathway that their identifiers have in BiGG, VMH, KEGG or MetaCyc, so a group may be only a fragment of its pathway.
The model names genes by KEGG entries, such as rsk:RSKD131_0231. These are probably homologs, not this organism's own genes.

1. 2.7.1.35 (Plastidal) (rxn38692_c), EC 2.7.1.-
   Pyridoxol + ATP <=> Pyridoxine phosphate + ADP + H+  (cytosol)
   Genes: rsk:RSKD131_0231 or bmet:BMMGA3_16310

2. 1.4.3.5 (Plastidal) (rxn38693_c)
   O2 + Pyridoxine phosphate => Pyridoxal phosphate + H2O2  (cytosol)
   Genes: pdu:PDUR_10235

3. Rxnbwi-11.D (rxn38691_c), EC 2.7.1.35
   Pyridoxal + ATP <=> Pyridoxal phosphate + ADP + H+  (cytosol)
   Genes: rsk:RSKD131_0231 or bmet:BMMGA3_16310

4. 2.7.1.35 (Plastidal) (rxn38694_c)
   PM + ATP <=> Pyridoxamine phosphate + ADP + H+  (cytosol)
   Genes: rsk:RSKD131_0231 or bmet:BMMGA3_16310

5. 1.4.3.5 (Plastidal) (rxn31960_c)
   H2O + O2 + Pyridoxamine phosphate => NH3 + Pyridoxal phosphate + H2O2  (cytosol)
   Genes: pdu:PDUR_10235

6. PYRIDOXINE-4-DEHYDROGENASE-RXN (rxn38275_c), EC 1.1.1.65
   NADP + Pyridoxol <=> NADPH + H+ + Pyridoxal  (cytosol)
   Genes: pcay:FRD00_18030 or bur:Bcep18194_B2855

7. O-Phospho-4-hydroxy-L-threonine phospho-lyase (adding water) (rxn03446_c), EC 4.2.3.1
   4-(Phosphonooxy)-threonine + H2O => 4-Hydroxy-L-threonine + Phosphate  (cytosol)
   Genes: bcir:C2I06_12625

8. O-Phospho-4-hydroxy-L-threonine:2-oxoglutarate aminotransferase (rxn03445_c), EC 2.6.1.52
   4-(Phosphonooxy)-threonine + 2-Oxoglutarate <=> 2-Oxo-3-hydroxy-4-phosphobutanoate + L-Glutamate  (cytosol)
   Genes: bacq:DOE78_05920

9. Pyridoxine:oxygen oxidoreductase (deaminating) (rxn01252_c), EC 1.1.3.12, 1.4.3.5
   O2 + Pyridoxol => H2O2 + Pyridoxal  (cytosol)
   Genes: pdu:PDUR_10235

10. Pyridoxamine:oxygen oxidoreductase (deaminating) (rxn01251_c), EC 1.4.3.5
   PM + H2O + O2 => NH3 + H2O2 + Pyridoxal  (cytosol)
   Genes: pdu:PDUR_10235

11. NAD-dependent threonine 4-phosphate dehydrogenase (rxn03951_c), EC 1.1.1.262
   NAD + 4-(Phosphonooxy)-threonine <=> 2-Amino-3-oxo-4-phosphonooxybutyrate + NADH + H+  (cytosol)
   Genes: rhj:HZY79_12550

12. rxn05116 (rxn05116_c)
   H+ + 2-Amino-3-oxo-4-phosphonooxybutyrate => 3-Amino-2-oxopropyl phosphate + CO2  (cytosol)
   Genes: rhj:HZY79_12550

Genes: rsk:RSKD131_0231, bmet:BMMGA3_16310, pcay:FRD00_18030, bur:Bcep18194_B2855, bcir:C2I06_12625, bacq:DOE78_05920, pdu:PDUR_10235, rhj:HZY79_12550